Coenzyme F420 biosynthesis in Micromonospora siamensis

Class: Cofactor biosynthesis. Proteins placed by automatic annotation (unreviewed entries).

Member: phosphoenolpyruvate guanylyltransferase (EC 2.7.7.105). Genes: fbiD (GA0074704_1975, A0A1C5HLW3)
  phosphoenolpyruvate + GTP + H(+) = enolpyruvoyl-2-diphospho-5'-guanosine + diphosphate [RHEA:30519]
